A KEGG organism pathway
Organism: Thermanaerovibrio acidaminovorans (Prokaryotes > Bacteria > Synergistota > Thermanaerovibrio)
Derived from the reference map by orthology, which does not show that the pathway is active here.

Reactions:
* UDP-alpha-D-galactose <=> UDP-glucose. UDP-glucose <=> UDP-alpha-D-galactose (R00291, EC 5.1.3.2). Catalysed by UDP-glucose 4-epimerase: Taci_1410.
* D-Tagatose 6-phosphate <=> D-Tagatose 1,6-bisphosphate. D-Tagatose 6-phosphate + ATP <=> D-Tagatose 1,6-bisphosphate + ADP (R03236, EC 2.7.1.11). Catalysed by 6-phosphofructokinase 1: Taci_1258; ATP-dependent phosphofructokinase / diphosphate-dependent phosphofructokinase: Taci_1743.
* D-Tagatose 6-phosphate <=> D-Tagatose 1,6-bisphosphate. CTP + D-Tagatose 6-phosphate <=> CDP + D-Tagatose 1,6-bisphosphate (R03237, EC 2.7.1.11). Catalysed by 6-phosphofructokinase 1: Taci_1258.
* D-Tagatose 6-phosphate <=> D-Tagatose 1,6-bisphosphate. UTP + D-Tagatose 6-phosphate <=> UDP + D-Tagatose 1,6-bisphosphate (R03238, EC 2.7.1.11). Catalysed by 6-phosphofructokinase 1: Taci_1258.
* D-Tagatose 6-phosphate <=> D-Tagatose 1,6-bisphosphate. ITP + D-Tagatose 6-phosphate <=> IDP + D-Tagatose 1,6-bisphosphate (R03239, EC 2.7.1.11). Catalysed by 6-phosphofructokinase 1: Taci_1258.
* alpha-D-Glucose <=> alpha-D-Glucose 6-phosphate. ATP + alpha-D-Glucose <=> ADP + alpha-D-Glucose 6-phosphate (R01786, EC 2.7.1.2). Catalysed by glucokinase: Taci_0535.
* D-Glucose 1-phosphate <=> UDP-glucose. UTP + D-Glucose 1-phosphate <=> Diphosphate + UDP-glucose (R00289, EC 2.7.7.9). Catalysed by UTP--glucose-1-phosphate uridylyltransferase: Taci_0840.
* D-Glucose 1-phosphate <=> alpha-D-Glucose 6-phosphate (R00959, EC 5.4.2.2). Catalysed by phosphomannomutase / phosphoglucomutase: Taci_0468.

Name of this pathway: Galactose metabolism - Thermanaerovibrio acidaminovorans
KEGG pathway tai00052
Class: Metabolism > Carbohydrate metabolism
